A KEGG organism pathway
Organism: Shewanella marisflavi (Prokaryotes > Bacteria > other Gammaproteobacteria > Shewanella)
The steps and any description are KEGG's general ones. This genome's genes are matched to them by orthology.

## Reaction sequence 1
1) L-Arginine => Agmatine. L-Arginine <=> Agmatine + CO2 (R00566, EC 4.1.1.19). Catalysed by arginine decarboxylase: CFF01_11250.
2) Agmatine => Putrescine. Agmatine + H2O <=> Putrescine + Urea (R01157, EC 3.5.3.11). Catalysed by agmatinase: speB (CFF01_11240).
3) New starting compound: S-Adenosyl-L-methionine => S-Adenosylmethioninamine. S-Adenosyl-L-methionine + H+ <=> S-Adenosylmethioninamine + CO2 (R00178, EC 4.1.1.50). Catalysed by S-adenosylmethionine decarboxylase: CFF01_11245.
4) S-Adenosylmethioninamine + Putrescine => Spermidine. S-Adenosylmethioninamine + Putrescine <=> 5'-Methylthioadenosine + Spermidine (R01920, EC 2.5.1.16). Catalysed by spermidine synthase: CFF01_03075.

## Reaction sequence 2
1) L-Glutamate => L-Glutamyl 5-phosphate. ATP + L-Glutamate <=> ADP + L-Glutamyl 5-phosphate (R00239, EC 2.7.2.11). Catalysed by glutamate 5-kinase: CFF01_05145, proB (CFF01_04205).
2) L-Glutamyl 5-phosphate => L-Glutamate 5-semialdehyde. L-Glutamate 5-semialdehyde + Orthophosphate + NADP+ <=> L-Glutamyl 5-phosphate + NADPH + H+ (R03313, EC 1.2.1.41). Catalysed by glutamate-5-semialdehyde dehydrogenase: CFF01_05150, CFF01_04200.
3) L-Glutamate 5-semialdehyde <=> (S)-1-Pyrroline-5-carboxylate. L-Glutamate 5-semialdehyde <=> (S)-1-Pyrroline-5-carboxylate + H2O (R03314). Non-enzymatic.
4) (S)-1-Pyrroline-5-carboxylate <=> L-Proline. L-Proline + NADP+ <=> (S)-1-Pyrroline-5-carboxylate + NADPH + H+ (R01251, EC 1.5.1.2). Catalysed by pyrroline-5-carboxylate reductase: CFF01_13705, CFF01_04195.

## Reaction sequence 3
1) L-Proline => (S)-1-Pyrroline-5-carboxylate. L-Proline + Quinone <=> (S)-1-Pyrroline-5-carboxylate + Hydroquinone (R01253, EC 1.5.5.2). Catalysed by RHH-type transcriptional regulator, proline utilization regulon repressor / proline dehydrogenase / delta 1-pyrroline-5-carboxylate dehydrogenase: CFF01_03025.
2) (S)-1-Pyrroline-5-carboxylate <=> L-Glutamate 5-semialdehyde. L-Glutamate 5-semialdehyde <=> (S)-1-Pyrroline-5-carboxylate + H2O (R03314). Non-enzymatic.
3) L-Glutamate 5-semialdehyde => L-Glutamate. L-Glutamate 5-semialdehyde + NADP+ + H2O <=> L-Glutamate + NADPH + H+ (R13148, EC 1.2.1.88). Catalysed by RHH-type transcriptional regulator, proline utilization regulon repressor / proline dehydrogenase / delta 1-pyrroline-5-carboxylate dehydrogenase: CFF01_03025.

## Reaction sequence 4 (genes listed for only part of it)
1) L-Arginine => N2-Succinyl-L-arginine. Succinyl-CoA + L-Arginine <=> CoA + N2-Succinyl-L-arginine (R00832, EC 2.3.1.109). Catalysed by arginine N-succinyltransferase: astA (CFF01_02840).
2) N2-Succinyl-L-arginine => N2-Succinyl-L-ornithine. N2-Succinyl-L-arginine + 2 H2O <=> N2-Succinyl-L-ornithine + CO2 + 2 Ammonia (R04189, EC 3.5.3.23). Catalysed by succinylarginine dihydrolase: astB (CFF01_08100).
3) N2-Succinyl-L-ornithine => N-Succinyl-L-glutamate 5-semialdehyde. Reaction R04217. No gene is listed for this step.
4) N-Succinyl-L-glutamate 5-semialdehyde => N-Succinyl-L-glutamate. N-Succinyl-L-glutamate 5-semialdehyde + NAD+ + H2O <=> N-Succinyl-L-glutamate + NADH + H+ (R05049, EC 1.2.1.71). Catalysed by succinylglutamic semialdehyde dehydrogenase: astD (CFF01_02845).
5) N-Succinyl-L-glutamate => L-Glutamate. N-Succinyl-L-glutamate + H2O <=> L-Glutamate + Succinate (R00411, EC 3.5.1.96). Catalysed by succinylglutamate desuccinylase: astE (CFF01_09725).

## Reaction sequence 5 (genes listed for only part of it)
1) Putrescine => gamma-L-Glutamylputrescine. Reaction R07414. No gene is listed for this step.
2) gamma-L-Glutamylputrescine => gamma-Glutamyl-gamma-aminobutyraldehyde. gamma-L-Glutamylputrescine + H2O + Oxygen <=> gamma-Glutamyl-gamma-aminobutyraldehyde + Ammonia + Hydrogen peroxide (R07415, EC 1.4.3.-). Catalysed by gamma-glutamylputrescine oxidase: CFF01_14495, CFF01_11640, CFF01_14540.
3) gamma-Glutamyl-gamma-aminobutyraldehyde => 4-(L-gamma-Glutamylamino)butanoate. gamma-Glutamyl-gamma-aminobutyraldehyde + NAD+ + H2O <=> 4-(L-gamma-Glutamylamino)butanoate + NADH + H+ (R07417, EC 1.2.1.99). Catalysed by 4-(gamma-glutamylamino)butanal dehydrogenase: CFF01_14550. Alternatively: gamma-Glutamyl-gamma-aminobutyraldehyde + NADP+ + H2O <=> 4-(L-gamma-Glutamylamino)butanoate + NADPH + H+ (R07418, EC 1.2.1.99). Catalysed by 4-(gamma-glutamylamino)butanal dehydrogenase: CFF01_14550.
4) 4-(L-gamma-Glutamylamino)butanoate => 4-Aminobutanoate. Reaction R07419. No gene is listed for this step.

## Further reactions
  (S)-1-Pyrroline-5-carboxylate <=> L-Proline. L-Proline + NAD+ <=> (S)-1-Pyrroline-5-carboxylate + NADH + H+ (R01248, EC 1.5.1.2). Catalysed by pyrroline-5-carboxylate reductase: CFF01_13705, CFF01_04195.
  L-Ornithine => Putrescine. L-Ornithine <=> Putrescine + CO2 (R00670, EC 4.1.1.17). Catalysed by ornithine decarboxylase: CFF01_16710.
  L-Glutamate 5-semialdehyde => L-Glutamate. L-Glutamate 5-semialdehyde + NAD+ + H2O <=> L-Glutamate + NADH + H+ (R00245, EC 1.2.1.88). Catalysed by RHH-type transcriptional regulator, proline utilization regulon repressor / proline dehydrogenase / delta 1-pyrroline-5-carboxylate dehydrogenase: CFF01_03025.
  (S)-1-Pyrroline-5-carboxylate => L-Glutamate. (S)-1-Pyrroline-5-carboxylate + NAD+ + 2 H2O <=> L-Glutamate + NADH + H+ (R00707, EC 1.2.1.88). Catalysed by RHH-type transcriptional regulator, proline utilization regulon repressor / proline dehydrogenase / delta 1-pyrroline-5-carboxylate dehydrogenase: CFF01_03025.
  L-1-Pyrroline-3-hydroxy-5-carboxylate => Hydroxyproline. Hydroxyproline + NAD+ <=> L-1-Pyrroline-3-hydroxy-5-carboxylate + NADH + H+ (R03291, EC 1.5.1.2). Catalysed by pyrroline-5-carboxylate reductase: CFF01_13705, CFF01_04195.
  L-1-Pyrroline-3-hydroxy-5-carboxylate => Hydroxyproline. Hydroxyproline + NADP+ <=> L-1-Pyrroline-3-hydroxy-5-carboxylate + NADPH + H+ (R03293, EC 1.5.1.2). Catalysed by pyrroline-5-carboxylate reductase: CFF01_13705, CFF01_04195.
  L-4-Hydroxyglutamate semialdehyde => L-erythro-4-Hydroxyglutamate. L-erythro-4-Hydroxyglutamate + NADH + H+ <=> L-4-Hydroxyglutamate semialdehyde + NAD+ + H2O (R05051, EC 1.2.1.88). Catalysed by RHH-type transcriptional regulator, proline utilization regulon repressor / proline dehydrogenase / delta 1-pyrroline-5-carboxylate dehydrogenase: CFF01_03025.
  L-erythro-4-Hydroxyglutamate => (4R)-4-Hydroxy-2-oxoglutarate. L-erythro-4-Hydroxyglutamate + 2-Oxoglutarate <=> (4R)-4-Hydroxy-2-oxoglutarate + L-Glutamate (R05052, EC 2.6.1.1). Catalysed by aspartate aminotransferase: CFF01_09580.
  L-1-Pyrroline-3-hydroxy-5-carboxylate => L-erythro-4-Hydroxyglutamate. L-1-Pyrroline-3-hydroxy-5-carboxylate + NAD+ + 2 H2O <=> L-erythro-4-Hydroxyglutamate + NADH + H+ (R04444, EC 1.2.1.88). Catalysed by RHH-type transcriptional regulator, proline utilization regulon repressor / proline dehydrogenase / delta 1-pyrroline-5-carboxylate dehydrogenase: CFF01_03025.
  L-1-Pyrroline-3-hydroxy-5-carboxylate => L-erythro-4-Hydroxyglutamate. L-1-Pyrroline-3-hydroxy-5-carboxylate + NADP+ + 2 H2O <=> L-erythro-4-Hydroxyglutamate + NADPH + H+ (R04445, EC 1.2.1.88). Catalysed by RHH-type transcriptional regulator, proline utilization regulon repressor / proline dehydrogenase / delta 1-pyrroline-5-carboxylate dehydrogenase: CFF01_03025.
  L-Proline <=> D-Proline (R01255, EC 5.1.1.4). Catalysed by proline racemase: CFF01_07500.
  1-Pyrroline-2-carboxylate => L-Proline. L-Proline + NAD+ <=> 1-Pyrroline-2-carboxylate + NADH + H+ (R01246, EC 1.5.1.49). Catalysed by 1-pyrroline-2-carboxylate reductase [NAD(P)H]: CFF01_04500.
  1-Pyrroline-2-carboxylate => L-Proline. L-Proline + NADP+ <=> 1-Pyrroline-2-carboxylate + NADPH + H+ (R01249, EC 1.5.1.49). Catalysed by 1-pyrroline-2-carboxylate reductase [NAD(P)H]: CFF01_04500.
  Peptide => L-Proline. Peptide + H2O <=> L-Proline + Peptide (R00135, EC 3.4.11.5). Catalysed by proline iminopeptidase: CFF01_17430.

This pathway is Arginine and proline metabolism - Shewanella marisflavi.
KEGG pathway smav00330
Class: Metabolism > Amino acid metabolism

## Modules complete in this genome
  Polyamine biosynthesis, arginine => agmatine => putrescine => spermidine (M00133)
  Proline biosynthesis, glutamate => proline (M00015)
  Proline degradation, proline => glutamate (M00970)
